A KEGG organism pathway
Organism: Ruminiclostridium papyrosolvens (Prokaryotes > Bacteria > Clostridia > Ruminiclostridium)
Genes are placed on KEGG's reference pathway by orthology. The organism may not use every step.

## Reactions
* 2-Oxo-3-hydroxy-4-phosphobutanoate <=> O-Phospho-4-hydroxy-L-threonine. O-Phospho-4-hydroxy-L-threonine + 2-Oxoglutarate <=> 2-Oxo-3-hydroxy-4-phosphobutanoate + L-Glutamate (R05085, EC 2.6.1.52). Catalysed by phosphoserine aminotransferase: serC (P0092_18025).
* D-Ribose 5-phosphate + D-Glyceraldehyde 3-phosphate + L-Glutamine => Pyridoxal phosphate. D-Ribose 5-phosphate + D-Glyceraldehyde 3-phosphate + L-Glutamine <=> Pyridoxal phosphate + L-Glutamate + 3 H2O + Orthophosphate (R10089, EC 4.3.3.6). Catalysed by pyridoxal 5'-phosphate synthase pdxS subunit: pdxS (P0092_12640); pyridoxal 5'-phosphate synthase pdxT subunit: pdxT (P0092_12645).
* O-Phospho-4-hydroxy-L-threonine => 4-Hydroxy-L-threonine. O-Phospho-4-hydroxy-L-threonine + H2O <=> 4-Hydroxy-L-threonine + Orthophosphate (R05086, EC 4.2.3.1). Catalysed by threonine synthase: thrC (P0092_06890).

The pathway described above: Vitamin B6 metabolism - Ruminiclostridium papyrosolvens
KEGG pathway rpay00750
Class: Metabolism > Metabolism of cofactors and vitamins

## Modules complete in this genome
* Pyridoxal phosphate biosynthesis, R5P + glyceraldehyde-3P + glutamine => pyridoxal-P (M00916)
